Pyruvate oxidation in Janthinobacterium Marseille

Genome GCF_000013625.1 (Betaproteobacteria); 2 of 10 orthologous groups present.

- AceF, Pyruvate/2-oxoglutarate dehydrogenase complex, dihydrolipoamide acyltransferase (E2) component (COG0508; EC 2.3.1.12): MMA_RS03515 (WP_012078538.1, 458 aa), MMA_RS03525 (WP_041296357.1, 605 aa), MMA_RS07875 (WP_012079369.1, 423 aa)
  N(6)-[(R)-dihydrolipoyl]-L-lysyl-[protein] + acetyl-CoA = N(6)-[(R)-S(8)-acetyldihydrolipoyl]-L-lysyl-[protein] + CoA
- AceE, Pyruvate dehydrogenase complex, dehydrogenase (E1) component (COG2609; EC 1.2.4.1): MMA_RS03510 (WP_012078537.1, 898 aa), MMA_RS09750 (WP_012079736.1, 890 aa)
  N(6)-[(R)-lipoyl]-L-lysyl-[protein] + pyruvate + H(+) = N(6)-[(R)-S(8)-acetyldihydrolipoyl]-L-lysyl-[protein] + CO2
Not found in this genome: AcoB (COG0022), PorA (COG0674), PorB (COG1013), PorG (COG1014), AcoA (COG1071), PorD (COG1144), PflD (COG1882), PDC1 (COG3961)
